CTP biosynthesis via de novo pathway in Truepera radiovictrix DSM 17093

Class: Pyrimidine metabolism. Proteins placed by automatic annotation (unreviewed entries).

Sub-pathway: UDP from UMP (UMPK route)
Step 1 of 1: UMP kinase (EC 2.7.4.22). Genes: pyrH (Trad_2786, D7CV61)
  UMP + ATP = UDP + ADP [RHEA:24400]

Sub-pathway: CTP from UDP
Step 2 of 2: CTP synthase (glutamine hydrolyzing) (EC 6.3.4.2). Genes: pyrG (Trad_1954, D7CQT4)
  UTP + L-glutamine + ATP + H2O = CTP + L-glutamate + ADP + phosphate + 2 H(+) [RHEA:26426]
  L-glutamine + H2O = L-glutamate + NH4(+) [RHEA:15889]
  UTP + NH4(+) + ATP = CTP + ADP + phosphate + 2 H(+) [RHEA:16597]
